Pathway: Pinene, camphor and geraniol degradation - Pseudonocardia petroleophila
KEGG pathway ppel00907
Organism: Pseudonocardia petroleophila (Prokaryotes > Bacteria > Actinomycetota > Pseudonocardia)
Projected from a reference pathway through KEGG orthologs, so not all of it need apply to this organism.
Class: Metabolism > Metabolism of terpenoids and polyketides

[Reactions]
  3-Hydroxy-3-(4-methylpent-3-en-1-yl)glutaryl-CoA => 7-Methyl-3-oxo-6-octenoyl-CoA. 3-Hydroxy-3-(4-methylpent-3-en-1-yl)glutaryl-CoA <=> 7-Methyl-3-oxo-6-octenoyl-CoA + Acetate (R08090, EC 4.1.3.4). Catalysed by hydroxymethylglutaryl-CoA lyase: H6H00_08200, H6H00_13075.
  7-Methyl-3-oxo-6-octenoyl-CoA => 5-Methylhex-4-enoyl-CoA. 7-Methyl-3-oxo-6-octenoyl-CoA + CoA <=> 5-Methylhex-4-enoyl-CoA + Acetyl-CoA (R08091, EC 2.3.1.16). Catalysed by acetyl-CoA acyltransferase: H6H00_30690, H6H00_01960, H6H00_18875, H6H00_19560.
  (2E)-5-Methylhexa-2,4-dienoyl-CoA => 3-Hydroxy-5-methylhex-4-enoyl-CoA. (2E)-5-Methylhexa-2,4-dienoyl-CoA + H2O <=> 3-Hydroxy-5-methylhex-4-enoyl-CoA (R08093, EC 4.2.1.17). Catalysed by enoyl-CoA hydratase: H6H00_11735, H6H00_14235, H6H00_20220, H6H00_19090; 3-hydroxyacyl-CoA dehydrogenase / enoyl-CoA hydratase / 3-hydroxybutyryl-CoA epimerase: H6H00_05035.
  3-Hydroxy-5-methylhex-4-enoyl-CoA => 5-Methyl-3-oxo-4-hexenoyl-CoA. 3-Hydroxy-5-methylhex-4-enoyl-CoA + NAD+ <=> 5-Methyl-3-oxo-4-hexenoyl-CoA + NADH + H+ (R08094, EC 1.1.1.35). Catalysed by 3-hydroxyacyl-CoA dehydrogenase / enoyl-CoA hydratase / 3-hydroxybutyryl-CoA epimerase: H6H00_05035.
  5-Methyl-3-oxo-4-hexenoyl-CoA => 3-Methylcrotonyl-CoA. 5-Methyl-3-oxo-4-hexenoyl-CoA + CoA <=> 3-Methylcrotonyl-CoA + Acetyl-CoA (R08095, EC 2.3.1.16). Catalysed by acetyl-CoA acyltransferase: H6H00_30690, H6H00_01960, H6H00_18875, H6H00_19560.
  cis-2-Methyl-5-isopropylhexa-2,5-dienoyl-CoA => 3-Hydroxy-2,6-dimethyl-5-methylene-heptanoyl-CoA. cis-2-Methyl-5-isopropylhexa-2,5-dienoyl-CoA + H2O <=> 3-Hydroxy-2,6-dimethyl-5-methylene-heptanoyl-CoA (R06411, EC 4.2.1.17). Catalysed by enoyl-CoA hydratase: H6H00_11735, H6H00_14235, H6H00_20220, H6H00_19090; 3-hydroxyacyl-CoA dehydrogenase / enoyl-CoA hydratase / 3-hydroxybutyryl-CoA epimerase: H6H00_05035.
  trans-2-Methyl-5-isopropylhexa-2,5-dienoyl-CoA => 3-Hydroxy-2,6-dimethyl-5-methylene-heptanoyl-CoA. trans-2-Methyl-5-isopropylhexa-2,5-dienoyl-CoA + H2O <=> 3-Hydroxy-2,6-dimethyl-5-methylene-heptanoyl-CoA (R06412, EC 4.2.1.17). Catalysed by enoyl-CoA hydratase: H6H00_11735, H6H00_14235, H6H00_20220, H6H00_19090; 3-hydroxyacyl-CoA dehydrogenase / enoyl-CoA hydratase / 3-hydroxybutyryl-CoA epimerase: H6H00_05035.
  Links (R)-(+)-Citronellal and Citronellate. (R)-(+)-Citronellal + NAD+ + H2O <=> Citronellate + NADH + H+ (R08087, EC 1.2.1.-). Catalysed by citronellol/citronellal dehydrogenase: H6H00_06485.
  Links (S)-(-)-Citronellal and Citronellate. (S)-(-)-Citronellal + NAD+ + H2O <=> Citronellate + NADH + H+ (R08096, EC 1.2.1.-). Catalysed by citronellol/citronellal dehydrogenase: H6H00_06485.
  Links beta-Citronellol and (R)-(+)-Citronellal. beta-Citronellol + NAD+ <=> (R)-(+)-Citronellal + NADH + H+ (R10125, EC 1.1.1.-). Catalysed by citronellol/citronellal dehydrogenase: H6H00_06485.
  Links (-)-Citronellol and (S)-(-)-Citronellal. (-)-Citronellol + NAD+ <=> (S)-(-)-Citronellal + NADH + H+ (R10126, EC 1.1.1.-). Catalysed by citronellol/citronellal dehydrogenase: H6H00_06485.
